Nitrogen metabolism in Puccinia striiformis

Class: Energy metabolism. Proteins placed by automatic annotation (unreviewed entries).

Member: glutamate synthase (NADH) (EC 1.4.1.14). Genes: PSTT_03207 (A0A2S4VX55), PSHT_05081 (A0A2S4WBA1)
  2 L-glutamate + NAD(+) = L-glutamine + 2-oxoglutarate + NADH + H(+) [RHEA:13753]
